# Secondary bile acid biosynthesis - Oerskovia sp. KBS0722
KEGG pathway oek00121
Organism: Oerskovia sp. KBS0722 (Prokaryotes > Bacteria > Actinomycetota > Oerskovia)
Genes are placed on KEGG's reference pathway by orthology. The organism may not use every step.
Class: Metabolism > Lipid metabolism

The secondary bile acids are derived from the primary bile acids by the enzymatic action of intestinal bacteria through the process of deconjugation and dehydroxylation. The secondary bile acids in humans include deoxycholic acid and lithocholic acid, formed from the 7alpha-dehydroxylation of cholic acid and chenodeoxycholic acid, respectively.

Genes:
FFI11_007435: choloylglycine hydrolase family protein [K01442; EC 3.5.1.24]
